Organism: Euglena stellata. Proteins placed by automatic annotation (unreviewed entries).

Member: cytochrome-c oxidase (EC 7.1.1.9). Genes: cox1 (A0A193DUG1)
  4 Fe(II)-[cytochrome c] + O2 + 8 H(+)(in) = 4 Fe(III)-[cytochrome c] + 2 H2O + 4 H(+)(out) [RHEA:11436]

Pathway: oxidative phosphorylation (energy metabolism) in Euglena stellata.
